Organism: Amycolatopsis camponoti. Proteins placed by automatic annotation (unreviewed entries).

Sub-pathway: sn-glycerol 3-phosphate from glycerol
Step 1 of 1: glycerol kinase (EC 2.7.1.30). Genes: glpK (AA23TX_03813, A0A6I8LP57), glpK (AA23TX_03810, A0A6I8LUP0), glpK (AA23TX_09330, A0A6I8MA14)
  glycerol + ATP = sn-glycerol 3-phosphate + ADP + H(+) [RHEA:21644]

Pathway: glycerol degradation via glycerol kinase pathway (polyol metabolism) in Amycolatopsis camponoti.
